NAD(+) biosynthesis in Halalkaliarchaeum desulfuricum

Class: Cofactor biosynthesis. Proteins placed by automatic annotation (unreviewed entries).

Sub-pathway: NAD(+) from deamido-NAD(+) (ammonia route)
Step 1 of 1: NAD(+) synthase (EC 6.3.1.5). Genes: nadE (AArcSl_1059, A0A343THX3)
  deamido-NAD(+) + NH4(+) + ATP = AMP + diphosphate + NAD(+) + H(+) [RHEA:21188]

Sub-pathway: NAD(+) from nicotinamide D-ribonucleotide
Step 1 of 1: nicotinamide-nucleotide adenylyltransferase (EC 2.7.7.1). Genes: nadM (AArcSl_1191, A0A343TIA2)
  beta-nicotinamide D-ribonucleotide + ATP + H(+) = diphosphate + NAD(+) [RHEA:21360]

Not placed at a step:
Other members. Genes: pncB (AArcSl_3173, A0A343TNV7)
